One subsystem of 2219225.11 (emmamglass/ProbioticsAndWomensHealth), a genome-scale metabolic model of Pseudomonas asiatica: 11 reactions and 30 genes.
The model file names no subsystems; reactions are grouped by the subsystem or pathway that their identifiers have in BiGG, VMH, KEGG or MetaCyc, so a group may be only a fragment of its pathway.
The model names genes by KEGG entries, such as ctm:Cabther_A1999. These are probably homologs, not this organism's own genes.

1. 2-Aminoadipic Aminotransferase, EC 2.6.1.39
   2-Oxoglutarate + L-2-Aminoadipate <=> 2-Oxoadipate + L-Glutamate  (cytosol)
   Genes: ctm:Cabther_A1999 or nbr:O3I_005505 or kbs:EPA93_02230 or dmi:Desmer_3639 or dgi:Desgi_0526 or dml:Dmul_28110 or dor:Desor_4581 or bvi:Bcep1808_6686 or kbs:EPA93_25850 or otk:C6570_02750 or dru:Desru_0552 or mas:Mahau_2250 or sti:Sthe_2225 or pasa:BAOM_4979

2. N-Succinyl-L-2,6-Diaminoheptanedioate:2-Oxoglutarate Amino-Transferase, EC 2.6.1.17
   N-Succinyl-L-2,6-diaminopimelate + 2-Oxoglutarate <=> L-Glutamate + N-Succinyl-L-2-amino-6-oxopimelate  (cytosol)
   Genes: ppuh:B479_05995 or ppuh:B479_02340

3. Succinyl-Coa:2,3,4,5-Tetrahydropyridine-2,6-Dicarboxylate N-Succinyltransferase, EC 2.3.1.117
   Succinyl-CoA + H2O + tetrahydrodipicolinate <=> N-Succinyl-L-2-amino-6-oxopimelate + CoA  (cytosol)
   Genes: ppt:PPS_1180 or slau:SLA_1436

4. N-Succinyl-LL-2,6-diaminoheptanedioate amidohydrolase, EC 3.5.1.18
   N-Succinyl-L-2,6-diaminopimelate + H2O <=> Succinate + LL-2,6-Diaminopimelate  (cytosol)
   Genes: ppt:PPS_1175

5. DAPE, EC 5.1.1.7
   LL-2,6-Diaminopimelate <=> meso-2,6-Diaminopimelate  (cytosol)
   Genes: ppt:PPS_5082

6. Udp-N-Acetylmuramoyl-L-Alanyl-D-Glutamate:(L)-Meso-2,6-Diaminoheptanedioate Gamma-Ligase (Adp-Forming), EC 6.3.2.13
   ATP + meso-2,6-Diaminopimelate + UDP-N-acetylmuramoyl-L-alanyl-D-glutamate => UDP-N-acetylmuramoyl-L-alanyl-D-gamma-glutamyl-meso-2-6-diaminopimelate + ADP + Phosphate + H+  (cytosol)
   Genes: ppuh:B479_21935

7. UDP-N-acetylmuramoyl-L-alanyl-D-glutamyl-meso-2,6-diaminopimeloyl-D-alanyl-D-alanine synthetase, EC 6.3.2.10, 6.3.2.15
   Ala-Ala + UDP-N-acetylmuramoyl-L-alanyl-D-gamma-glutamyl-meso-2-6-diaminopimelate + ATP <=> UDP-N-acetylmuramoyl-L-alanyl-D-glutamyl-6-carboxy-L-lysyl-D-alanyl- D-alanine + ADP + Phosphate + H+  (cytosol)
   Genes: hmo:HM1_1592 or halk:CUU95_12670 or kim:G3T16_04170 or ppuh:B479_21930

8. DAP-decarboxylase, EC 4.1.1.20
   H+ + meso-2,6-Diaminopimelate => L-Lysine + CO2  (cytosol)
   Genes: ppuh:B479_25680 or pdis:D8B20_18980 or ppuh:B479_08000

9. Ll-Dap Aminotransferase, EC 2.6.1.83
   2-Oxoglutarate + LL-2,6-Diaminopimelate => H2O + L-Glutamate + H+ + tetrahydrodipicolinate  (cytosol)
   Genes: ncn:BZZ01_00930

10. (S)-2,3,4,5-tetrahydropyridine-2,6-dicarboxylate:NAD(P)+ oxidoreductase, EC 1.3.1.26
   tetrahydrodipicolinate + NAD <=> Dihydrodipicolinate + NADH + H+  (cytosol)
   Genes: ppuh:B479_22970

11. (S)-2,3,4,5-tetrahydropyridine-2,6-dicarboxylate:NAD(P)+ oxidoreductase, EC 1.3.1.26
   NADP + tetrahydrodipicolinate <=> NADPH + H+ + Dihydrodipicolinate  (cytosol)
   Genes: ppuh:B479_22970

Subsystem: Lysine biosynthesis